Organism: Rattus norvegicus (translated from human by orthology)
Evidence: text mining, prediction, high-throughput screens or automatic expansion of pathway diagrams; not curated as such by hand

Text-mined or predicted regulation:
- Transcription factors without a cited paper, each regulates transcription of [this gene product]: A0A8I5ZMQ8, A6IHU9, Egr1, Hnf4a [PAZAR, DoRothEA confidence D]

Target: Slc25a47
Identifier: A0A8I6ARB6